# TRBV30
Organism: Homo sapiens
Evidence: text mining, prediction, high-throughput screens or automatic expansion of pathway diagrams; not curated as such by hand
Identifier: A0A0K0K1B3
Protein name: T cell receptor beta variable 30

Text-mined or predicted regulation:
- RUNX1 (Runt-related transcription factor 1) regulates transcription of TRBV30 [PAZAR, DoRothEA confidence D; PMID 20019798]
- Transcription factors without a cited paper, each regulates transcription of TRBV30: CTCF, EGR1, ETS1, FOS, FOXA1, GATA2, GATA3, STAT1, TAL1 [PAZAR, DoRothEA confidence D]